Organism: Secale cereale
Source: MapMan bin assignment (PLAZA 5.0)

Genes assigned to this bin (5):
GWHGASIY016745, GWHGASIY017869, GWHGASIY018429, GWHGASIY035669, GWHGASIY039148

MapMan bin: Protein biosynthesis > ribosome biogenesis > large ribosomal subunit (LSU) > LSU proteome > component RPL10a
Identifier: 17.1.2.1.10
Parent bin: Protein biosynthesis > ribosome biogenesis > large ribosomal subunit (LSU) > LSU proteome
